L-methionine biosynthesis via de novo pathway in Pseudomonas protegens CHA0

Class: Amino-acid biosynthesis. Proteins placed by automatic annotation (unreviewed entries).

Sub-pathway: L-homoserine from L-aspartate
Step 1 of 3: aspartate kinase (EC 2.7.2.4). Genes: lysC (PFLCHA0_c45770, A0A2C9ES38)
  L-aspartate + ATP = 4-phospho-L-aspartate + ADP [RHEA:23776]
Step 2 of 3: aspartate-semialdehyde dehydrogenase (EC 1.2.1.11). Genes: asd (PFLCHA0_c21140, A0A2C9EJQ0)
  L-aspartate 4-semialdehyde + phosphate + NADP(+) = 4-phospho-L-aspartate + NADPH + H(+) [RHEA:24284]
Step 3 of 3: homoserine dehydrogenase (EC 1.1.1.3). Genes: hom1 (PFLCHA0_c11230, A0A2C9EH08)
  L-homoserine + NAD(+) = L-aspartate 4-semialdehyde + NADH + H(+) [RHEA:15757]

Sub-pathway: O-succinyl-L-homoserine from L-homoserine
Step 1 of 1: homoserine O-succinyltransferase (EC 2.3.1.46). Genes: metX (PFLCHA0_c57960, A0A2C9EV31)
  L-homoserine + succinyl-CoA = O-succinyl-L-homoserine + CoA [RHEA:22008]

Sub-pathway: L-homocysteine from O-succinyl-L-homoserine
Step 1 of 1. Genes: metZ (PFLCHA0_c21250, A0A2C9EJT3)
  O-succinyl-L-homoserine + hydrogen sulfide = L-homocysteine + succinate [RHEA:27826]

Sub-pathway: L-methionine from L-homocysteine (MetE route)
Step 1 of 1: 5-methyltetrahydropteroyltriglutamate--homocysteine S-methyltransferase (EC 2.1.1.14). Genes: metE1 (PFLCHA0_c24630, A0A2C9EKR1)
  5-methyltetrahydropteroyltri-L-glutamate + L-homocysteine = tetrahydropteroyltri-L-glutamate + L-methionine [RHEA:21196]

Sub-pathway: L-methionine from L-homocysteine (MetH route)
Step 1 of 1: methionine synthase (EC 2.1.1.13). Genes: metH (PFLCHA0_c37040, A0A2C9EPC8)
  (6S)-5-methyl-5,6,7,8-tetrahydrofolate + L-homocysteine = (6S)-5,6,7,8-tetrahydrofolate + L-methionine [RHEA:11172]

Not placed at a step:
Other members. Genes: hom2 (PFLCHA0_c38630, A0A2C9EPT6)
